EMBL GEMs Carnobacterium divergens DSM 20623 66: Membrane Lipid Metabolism
Organism: Carnobacterium divergens DSM 20623 66
8 reactions and 5 genes.
The model file names no subsystems; reactions are grouped by the subsystem or pathway that their identifiers have in BiGG, VMH, KEGG or MetaCyc, so a group may be only a fragment of its pathway.

1. Acetyl-CoA C-acetyltransferase, EC 2.3.1.9
   2 Acetyl-CoA <-> Acetoacetyl-CoA + CoA  (cytosol)
   Genes: DY202_RS09950

2. Acetyl-CoA C-acyltransferase (butanoyl-CoA) (r), EC 2.3.1.9
   Acetyl-CoA + Butanoyl-CoA <-> 3-Oxohexanoyl-CoA + CoA  (cytosol)
   Genes: DY202_RS09950

3. Acetyl-CoA carboxylase, EC 6.4.1.2
   Acetyl-CoA + ATP + Bicarbonate -> ADP + H+ + Malonyl-CoA + Phosphate  (cytosol)

4. Malonyl-CoA-ACP transacylase, EC 2.3.1.86
   Acyl carrier protein + Malonyl-CoA <-> CoA + Malonyl-[acyl-carrier protein]  (cytosol)
   Genes: WP_034569438.1 and fabD

5. Beta-ketoacyl-ACP synthase, EC 2.3.1.86
   Acetyl-ACP + H+ + Malonyl-[acyl-carrier protein] -> Acyl carrier protein + Acetoacetyl-ACP + CO2  (cytosol)
   Genes: fabF or DY202_RS05235

6. Acetyl-CoA ACP transacylase, EC 2.3.1.86
   Acyl carrier protein + Acetyl-CoA <-> Acetyl-ACP + CoA  (cytosol)
   Genes: DY202_RS05235 or (WP_034569438.1 and DY202_RS05235)

7. Beta-ketoacyl-ACP synthase (2), EC 2.3.1.180
   Acetyl-CoA + H+ + Malonyl-[acyl-carrier protein] -> Acetoacetyl-ACP + CO2 + CoA  (cytosol)
   Genes: DY202_RS05235

8. Malonyl-ACP decarboxylase, EC 4.1.1.87
   H+ + Malonyl-[acyl-carrier protein] -> Acetyl-ACP + CO2  (cytosol)
   Genes: DY202_RS05235